Pyridoxal 5'-phosphate salvage in Pedobacter paludis

Class: Cofactor metabolism. Proteins placed by automatic annotation (unreviewed entries).

Sub-pathway: pyridoxal 5'-phosphate from pyridoxine 5'-phosphate
Step 1 of 1: pyridoxal 5'-phosphate synthase (EC 1.4.3.5). Genes: pdxH (DF947_03335, A0A317F6V6)
  pyridoxine 5'-phosphate + O2 = pyridoxal 5'-phosphate + H2O2 [RHEA:15149]
  pyridoxamine 5'-phosphate + O2 + H2O = pyridoxal 5'-phosphate + H2O2 + NH4(+) [RHEA:15817]
